Ether lipid metabolism - Methylophaga thalassica
KEGG pathway mtha00565
Organism: Methylophaga thalassica (Prokaryotes > Bacteria > other Gammaproteobacteria > Methylophaga)
Projected from a reference pathway through KEGG orthologs, so not all of it need apply to this organism.
Class: Metabolism > Lipid metabolism

## Reactions
  O-1-Alk-1-enyl-2-acyl-sn-glycero-3-phosphoethanolamine => 1-(1-Alkenyl)-sn-glycero-3-phosphoethanolamine. O-1-Alk-1-enyl-2-acyl-sn-glycero-3-phosphoethanolamine + H2O <=> 1-(1-Alkenyl)-sn-glycero-3-phosphoethanolamine + Carboxylate (R07379, EC 3.1.1.4). Catalysed by phospholipase A1/A2: VSX76_03475.
  O-1-Alk-1-enyl-2-acyl-sn-glycero-3-phosphoethanolamine => 2-Acyl-1-(1-alkenyl)-sn-glycero-3-phosphate. O-1-Alk-1-enyl-2-acyl-sn-glycero-3-phosphoethanolamine + H2O <=> 2-Acyl-1-(1-alkenyl)-sn-glycero-3-phosphate + Ethanolamine (R07385, EC 3.1.4.4). Catalysed by phospholipase D1/2: VSX76_12235.
  1-Radyl-2-acyl-sn-glycero-3-phosphocholine => 1-Organyl-2-lyso-sn-glycero-3-phosphocholine. 1-Radyl-2-acyl-sn-glycero-3-phosphocholine + H2O <=> 1-Organyl-2-lyso-sn-glycero-3-phosphocholine + Carboxylate (R07387, EC 3.1.1.4). Catalysed by phospholipase A1/A2: VSX76_03475.
